# S1pr3
Organism: Rattus norvegicus (translated from human by orthology)
Identifier: F1M9D3

Regulation collected from pathway and interaction resources:
Gnai2 (Guanine nucleotide-binding protein G(i) subunit alpha-2) acts on S1pr3 [CellTalkDB, EMBRACE, Fantom5, STRING, Wang, iTALK; PMID 32196115]